Organism: Rahnella sikkimica. Proteins placed by automatic annotation (unreviewed entries).

Sub-pathway: N-formimidoyl-L-glutamate from L-histidine
Step 1 of 3: histidine ammonia-lyase (EC 4.3.1.3). Genes: hutH (BV494_06255, A0A2L1UNP6)
  L-histidine = trans-urocanate + NH4(+) [RHEA:21232]
Step 2 of 3: urocanate hydratase (EC 4.2.1.49). Genes: hutU (BV494_06250, A0A2L1UNQ9)
  4-imidazolone-5-propanoate = trans-urocanate + H2O [RHEA:13101]
Step 3 of 3: imidazolonepropionase (EC 3.5.2.7). Genes: hutI (BV494_06290, A0A2L1UNP4)
  4-imidazolone-5-propanoate + H2O = N-formimidoyl-L-glutamate [RHEA:23660]

Pathway: L-histidine degradation into L-glutamate (amino-acid degradation) in Rahnella sikkimica.
